Minicystis-rosea (paromita98/RECONSTRUCTION-OF-GENOME-SCALE-METABOLIC-MODEL): diacylglycerol biosynthesis (PUFA enrichment in oilseed)
Organism: Minicystis rosea
4 reactions.

- CDPcholine + 1,2-Diacyl-sn-glycerol → H+ + CMP + Lecithin in the cytosol. CDP-choline:1,2-diacyl-sn-glycerol cholinephosphotransferase (EC 2.7.8.2, 2.7.8.16), no gene assigned.
- CDPcholine + 1-Alkyl-2-acetyl-sn-glycerol ⇌ H+ + CMP + 2-Acetyl-1-alkyl-sn-glycero-3-phosphocholine in the cytosol. CDP-choline:1-alkyl-2-acetylglycerol cholinephosphotransferase (EC 2.7.8.2, 2.7.8.16), no gene assigned.
- CMP-2-trimethylaminoethylphosphonate + 1,2-Diacyl-sn-glycerol ⇌ H+ + CMP + Diacylglyceryl-2-trimethylaminoethylphosphonate in the cytosol. CMP-N-trimethyl-2-aminoethylphosphonate:1,2-diacylglycerol cholinephosphotransferase (EC 2.7.8.2, 2.7.8.16), no gene assigned.
- CDPcholine + 1-Alkyl-2-acylglycerol ⇌ H+ + CMP + 1-Radyl-2-acyl-sn-glycero-3-phosphocholine in the cytosol. rxn07266 (EC 2.7.8.2, 2.7.8.16), no gene assigned.